Organism: Cenchrus purpureus
Source: MapMan bin assignment (PLAZA 5.0)

Subunit alpha (4):
GWHGAORA051246, GWHGAORA019366, GWHGAORA040940, GWHGAORA033992

Subunit beta2 (6):
GWHGAORA017416, GWHGAORA058829, GWHGAORA053660, GWHGAORA056872, GWHGAORA029638, GWHGAORA015811

Subunit epsilon (7):
GWHGAORA021065, GWHGAORA021091, GWHGAORA063073, GWHGAORA063353, GWHGAORA021488, GWHGAORA063041, GWHGAORA021442

Cargo adaptor F-subcomplex (26):
GWHGAORA055193, GWHGAORA009297, GWHGAORA021288, GWHGAORA063183, GWHGAORA063204, GWHGAORA003237, GWHGAORA045354, GWHGAORA026843, GWHGAORA039993, GWHGAORA038190, GWHGAORA047027, GWHGAORA031049, GWHGAORA005145, GWHGAORA048787, GWHGAORA045622, GWHGAORA063223, GWHGAORA042013, GWHGAORA055178, GWHGAORA030749, GWHGAORA009295, GWHGAORA031066, GWHGAORA032564, GWHGAORA043794, GWHGAORA032982, GWHGAORA063202,
GWHGAORA006983

MapMan bin: Vesicle trafficking > Golgi-ER retrograde trafficking > Coat protein I (COPI) coatomer machinery > coat protein complex
Identifier: 22.2.1.1
Parent bin: Vesicle trafficking > Golgi-ER retrograde trafficking > Coat protein I (COPI) coatomer machinery
Child terms with annotated genes: Vesicle trafficking > Golgi-ER retrograde trafficking > Coat protein I (COPI) coatomer machinery > coat protein complex > subunit alpha (4); Vesicle trafficking > Golgi-ER retrograde trafficking > Coat protein I (COPI) coatomer machinery > coat protein complex > subunit beta2 (6); Vesicle trafficking > Golgi-ER retrograde trafficking > Coat protein I (COPI) coatomer machinery > coat protein complex > subunit epsilon (7); Vesicle trafficking > Golgi-ER retrograde trafficking > Coat protein I (COPI) coatomer machinery > coat protein complex > cargo adaptor F-subcomplex (26)
